A KEGG organism pathway
Organism: Prevotella sp. oral taxon 299 (Prokaryotes > Bacteria > Bacteroidota > Prevotella)
Projected from a reference pathway through KEGG orthologs, so not all of it need apply to this organism.

Reactions:
- Succinate <=> Fumarate. Quinone + Succinate <=> Hydroquinone + Fumarate (R02164, EC 1.3.5.1). Catalysed by succinate dehydrogenase flavoprotein subunit: HMPREF0669_00938; succinate dehydrogenase iron-sulfur subunit: HMPREF0669_00939; succinate dehydrogenase cytochrome b subunit: HMPREF0669_00937.
- Pyruvate => Acetyl-CoA. Acetyl-CoA + Formate <=> CoA + Pyruvate (R00212, EC 2.3.1.54). Catalysed by formate C-acetyltransferase: HMPREF0669_00033.
- Pyruvate => Acetyl-CoA. 2 Reduced ferredoxin + Acetyl-CoA + CO2 + 2 H+ <=> 2 Oxidized ferredoxin + Pyruvate + CoA (R01196, EC 1.2.7.1, 1.2.7.11). Catalysed by 2-oxoglutarate/2-oxoacid ferredoxin oxidoreductase subunit alpha: HMPREF0669_00570; 2-oxoglutarate/2-oxoacid ferredoxin oxidoreductase subunit beta: HMPREF0669_00569; pyruvate-ferredoxin/flavodoxin oxidoreductase: HMPREF0669_01286.
- Glutaconyl-1-CoA => Crotonoyl-CoA. Glutaconyl-1-CoA <=> Crotonoyl-CoA + CO2 (R03028, EC 1.3.8.6, 7.2.4.5). Catalysed by glutaconyl-CoA/methylmalonyl-CoA decarboxylase subunit gamma: HMPREF0669_00549.

This pathway is Butanoate metabolism - Prevotella sp. oral taxon 299.
KEGG pathway pro00650
Class: Metabolism > Carbohydrate metabolism
